Isopentenyl diphosphate biosynthesis via DXP pathway in Planotetraspora mira

Class: Isoprenoid biosynthesis. Proteins placed by automatic annotation (unreviewed entries).

Sub-pathway: isopentenyl diphosphate from 1-deoxy-D-xylulose 5-phosphate
Step 1 of 6: 1-deoxy-D-xylulose-5-phosphate reductoisomerase (EC 1.1.1.267). Genes: dxr_1 (Pmi06nite_34370, A0A8J3TMZ9), dxr_2 (Pmi06nite_67950, A0A8J3TUG7)
  2-C-methyl-D-erythritol 4-phosphate + NADP(+) = 1-deoxy-D-xylulose 5-phosphate + NADPH + H(+) [RHEA:13717]
Step 2 of 6: 2-C-methyl-D-erythritol 4-phosphate cytidylyltransferase (EC 2.7.7.60). Genes: ispD (Pmi06nite_05280, A0A8J3TK14), ispD (Pmi06nite_66370, A0A8J3U5R2)
  2-C-methyl-D-erythritol 4-phosphate + CTP + H(+) = 4-CDP-2-C-methyl-D-erythritol + diphosphate [RHEA:13429]
Step 3 of 6: 4-(cytidine 5'-diphospho)-2-C-methyl-D-erythritol kinase (EC 2.7.1.148). Genes: ispE (Pmi06nite_33360, A0A8J3TSU8)
  4-CDP-2-C-methyl-D-erythritol + ATP = 4-CDP-2-C-methyl-D-erythritol 2-phosphate + ADP + H(+) [RHEA:18437]
Step 4 of 6: 2-C-methyl-D-erythritol 2,4-cyclodiphosphate synthase (EC 4.6.1.12). Genes: ispF (Pmi06nite_80900, A0A8J3TXW0)
  4-CDP-2-C-methyl-D-erythritol 2-phosphate = 2-C-methyl-D-erythritol 2,4-cyclic diphosphate + CMP [RHEA:23864]
Step 5 of 6: (E)-4-hydroxy-3-methylbut-2-enyl-diphosphate synthase (flavodoxin) (EC 1.17.7.3). Genes: ispG2 (Pmi06nite_67920, A0A8J3X9W4)
  (2E)-4-hydroxy-3-methylbut-2-enyl diphosphate + oxidized [flavodoxin] + H2O + 2 H(+) = 2-C-methyl-D-erythritol 2,4-cyclic diphosphate + reduced [flavodoxin] [RHEA:43604]
Step 6 of 6: 4-hydroxy-3-methylbut-2-enyl diphosphate reductase (EC 1.17.7.4). Genes: ispH_1 (Pmi06nite_04590, A0A8J3TJW7)
  isopentenyl diphosphate + 2 oxidized [2Fe-2S]-[ferredoxin] + H2O = (2E)-4-hydroxy-3-methylbut-2-enyl diphosphate + 2 reduced [2Fe-2S]-[ferredoxin] + 2 H(+) [RHEA:24488]
  dimethylallyl diphosphate + 2 oxidized [2Fe-2S]-[ferredoxin] + H2O = (2E)-4-hydroxy-3-methylbut-2-enyl diphosphate + 2 reduced [2Fe-2S]-[ferredoxin] + 2 H(+) [RHEA:24825]
Step 6 of 6: 4-hydroxy-3-methylbut-2-enyl diphosphate reductase (EC 1.17.7.4). Genes: ispH_2 (Pmi06nite_32020, A0A8J3TYY5)
  dimethylallyl diphosphate + 2 oxidized [2Fe-2S]-[ferredoxin] + H2O = (2E)-4-hydroxy-3-methylbut-2-enyl diphosphate + 2 reduced [2Fe-2S]-[ferredoxin] + 2 H(+) [RHEA:24825]
  isopentenyl diphosphate + 2 oxidized [2Fe-2S]-[ferredoxin] + H2O = (2E)-4-hydroxy-3-methylbut-2-enyl diphosphate + 2 reduced [2Fe-2S]-[ferredoxin] + 2 H(+) [RHEA:24488]
